# Arginine biosynthesis - Rubrobacter marinus
KEGG pathway rmar00220
Organism: Rubrobacter marinus (Prokaryotes > Bacteria > Actinomycetota > Rubrobacter)
Projected from a reference pathway through KEGG orthologs, so not all of it need apply to this organism.
Class: Metabolism > Amino acid metabolism

[Ornithine biosynthesis, glutamate => ornithine (module M00028, partly present)]
(1) L-Glutamate => N-Acetyl-L-glutamate. Acetyl-CoA + L-Glutamate <=> CoA + N-Acetyl-L-glutamate (R00259, EC 2.3.1.1). Catalysed by glutamate N-acetyltransferase / amino-acid N-acetyltransferase: argJ (GBA65_04245).
(2) N-Acetyl-L-glutamate => N-Acetyl-L-glutamate 5-phosphate. ATP + N-Acetyl-L-glutamate <=> ADP + N-Acetyl-L-glutamate 5-phosphate (R02649, EC 2.7.2.8). Catalysed by acetylglutamate kinase: argB (GBA65_04240).
(3) N-Acetyl-L-glutamate 5-phosphate => N-Acetyl-L-glutamate 5-semialdehyde. N-Acetyl-L-glutamate 5-semialdehyde + Orthophosphate + NADP+ <=> N-Acetyl-L-glutamate 5-phosphate + NADPH + H+ (R03443, EC 1.2.1.38). Catalysed by N-acetyl-gamma-glutamyl-phosphate reductase: argC (GBA65_04250).
(4) N-Acetyl-L-glutamate 5-semialdehyde => N-Acetylornithine. Reaction R02283. No gene is listed for this step.
(5) N-Acetylornithine => L-Ornithine. N-Acetylornithine + H2O <=> Acetate + L-Ornithine (R00669, EC 3.5.1.16). Catalysed by acetylornithine deacetylase: GBA65_01235. Alternatively: N-Acetylornithine + L-Glutamate <=> L-Ornithine + N-Acetyl-L-glutamate (R02282, EC 2.3.1.35). Catalysed by glutamate N-acetyltransferase / amino-acid N-acetyltransferase: argJ.

[Ornithine-ammonia cycle (module M00978, partly present)]
(1) Ammonia => L-Glutamine. ATP + L-Glutamate + Ammonia <=> ADP + Orthophosphate + L-Glutamine (R00253, EC 6.3.1.2). Catalysed by glutamine synthetase: GBA65_12470.
(2) L-Glutamine => Carbamoyl phosphate. 2 ATP + L-Glutamine + HCO3- + H2O <=> 2 ADP + Orthophosphate + L-Glutamate + Carbamoyl phosphate (R00575, EC 6.3.5.5). Catalysed by carbamoyl-phosphate synthase small subunit: carA (GBA65_10295).
(3) Carbamoyl phosphate => L-Citrulline. Carbamoyl phosphate + L-Ornithine <=> Orthophosphate + L-Citrulline (R01398, EC 2.1.3.3). Catalysed by ornithine carbamoyltransferase: argF (GBA65_04230).
(4) L-Citrulline => N-(L-Arginino)succinate. Reaction R01954. No gene is listed for this step.
(5) N-(L-Arginino)succinate => L-Arginine. N-(L-Arginino)succinate <=> Fumarate + L-Arginine (R01086, EC 4.3.2.1). Catalysed by argininosuccinate lyase: argH (GBA65_08990).
(6) L-Arginine => CO2 + Ammonia. Reaction R13308. No gene is listed for this step.

[Further reactions]
- N-Acetyl-L-citrulline => L-Citrulline. N-Acetyl-L-citrulline + H2O <=> Acetate + L-Citrulline (R09107, EC 3.5.1.16). Catalysed by acetylornithine deacetylase: GBA65_01235.
- L-Arginine => L-Ornithine + Urea. L-Arginine + H2O <=> L-Ornithine + Urea (R00551, EC 3.5.3.1). Catalysed by arginase: rocF (GBA65_11700).
- L-Glutamate <=> Ammonia. L-Glutamate + NAD+ + H2O <=> 2-Oxoglutarate + Ammonia + NADH + H+ (R00243, EC 1.4.1.3). Catalysed by glutamate dehydrogenase (NAD(P)+): GBA65_03935.
- L-Glutamate <=> Ammonia. L-Glutamate + NADP+ + H2O <=> 2-Oxoglutarate + Ammonia + NADPH + H+ (R00248, EC 1.4.1.3). Catalysed by glutamate dehydrogenase (NAD(P)+): GBA65_03935.
- L-Glutamine => Ammonia. L-Glutamine + H2O <=> L-Glutamate + Ammonia (R00256, EC 3.5.1.2, 6.3.5.5). Catalysed by carbamoyl-phosphate synthase small subunit: carA; phosphoribosylformylglycinamidine synthase subunit PurQ / glutaminase: purQ (GBA65_09110).
- Urea => Ammonia + HCO3-. Urea + 2 H2O <=> HCO3- + 2 Ammonia (R13420, EC 3.5.1.5). Catalysed by urease subunit beta: GBA65_03570; urease subunit gamma: GBA65_03560.
